Organism: Trichococcus shcherbakoviae subsp. psychrophilus. Proteins placed by automatic annotation (unreviewed entries).

Member: galactokinase (EC 2.7.1.6). Genes: galK (FHK04_04015, A0A5C5ECA7)
  alpha-D-galactose + ATP = alpha-D-galactose 1-phosphate + ADP + H(+) [RHEA:13553]
Member: UDP-glucose--hexose-1-phosphate uridylyltransferase (EC 2.7.7.12). Genes: galT (FHK04_11465, A0A5C5E7M8), galT (FHK04_04010, A0A5C5EB16)
  alpha-D-galactose 1-phosphate + UDP-alpha-D-glucose = alpha-D-glucose 1-phosphate + UDP-alpha-D-galactose [RHEA:13989]
Member: UDP-glucose 4-epimerase (EC 5.1.3.2). Genes: galE (FHK04_09235, A0A5C5E794), galE (FHK04_04005, A0A5C5ED53)
  UDP-alpha-D-glucose = UDP-alpha-D-galactose [RHEA:22168]

Pathway: galactose metabolism (carbohydrate metabolism) in Trichococcus shcherbakoviae subsp. psychrophilus.
